Organism: Mus musculus (translated from human by orthology)

Regulation collected from pathway and interaction resources:
- Myc (Myc proto-oncogene protein) activates [this gene product] [SPIKE; PMID 17093053]
- E2f4 (Transcription factor E2F4) regulates transcription of [this gene product] [HTRIdb; PMID 17531812]
- Foxp3 (Forkhead box protein P3) regulates transcription of [this gene product] [HTRIdb; PMID 20554955]
- Binding partners, no direction known: [this gene product] [BioGRID, HINT, HuRI; PMID 26066610, 33741927]

Target: Mgst2
Identifier: A2RST1
Protein name: Microsomal glutathione S-transferase 2